L-methionine biosynthesis via de novo pathway in Candidatus Kinetoplastidibacterium galati TCC219

Class: Amino-acid biosynthesis. Proteins placed by automatic annotation (unreviewed entries).

Sub-pathway: L-homoserine from L-aspartate
Step 1 of 3: aspartate kinase (EC 2.7.2.4). Genes: ST1E_0441 (M1M0Q3)
  L-aspartate + ATP = 4-phospho-L-aspartate + ADP [RHEA:23776]
Step 2 of 3: aspartate-semialdehyde dehydrogenase (EC 1.2.1.11). Genes: asd (ST1E_0504, M1MAK9)
  L-aspartate 4-semialdehyde + phosphate + NADP(+) = 4-phospho-L-aspartate + NADPH + H(+) [RHEA:24284]

Not placed at a step:
Other members. Genes: ST1E_0695 (M1MB10)
